Organism: Daucus carota subsp. Sativus
Source: CarrotCyc enzyme list, placed on PMN pathways by enzyme name (computationally predicted pathway/genome database)

Reaction steps:
1. a tRNAGln + L-glutamate + ATP => an L-glutamyl-[tRNAGln] + AMP + diphosphate (EC 6.1.1.24)
   no enzyme is linked to this step in the database
2. ATP + an L-glutamyl-[tRNAGln] => a 5-phosphooxy-L-glutamyl-[tRNAGln] + ADP
   no enzyme is linked to this step in the database
3. L-glutamine + H2O => L-glutamate + ammonia + H+ (EC 3.5.1.38, 3.5.1.2)
   enzyme: glutaminase, encoded by DCAR_027751, DCAR_028849, DCAR_006738, DCAR_007364, DCAR_020565, DCAR_018310, DCAR_006739, DCAR_008399, DCAR_015666, DCAR_007564, DCAR_005884, DCAR_006056, DCAR_005955, DCAR_008916, DCAR_012362, DCAR_003057, DCAR_014347, DCAR_003708, DCAR_003729, DCAR_003706, DCAR_013291, DCAR_029718, DCAR_001250, DCAR_002298, DCAR_002647, DCAR_024024, DCAR_016522, DCAR_026327, DCAR_016327, DCAR_020564, DCAR_022578, DCAR_026092, DCAR_026677, DCAR_020316
4. a 5-phosphooxy-L-glutamyl-[tRNAGln] + ammonium => an L-glutaminyl-[tRNAGln] + phosphate + H+
   no enzyme is linked to this step in the database
   follows step 2

Genes (34): DCAR_027751, DCAR_028849, DCAR_006738, DCAR_007364, DCAR_020565, DCAR_018310, DCAR_006739, DCAR_008399, DCAR_015666, DCAR_007564, DCAR_005884, DCAR_006056, DCAR_005955, DCAR_008916, DCAR_012362, DCAR_003057, DCAR_014347, DCAR_003708, DCAR_003729, DCAR_003706, DCAR_013291, DCAR_029718, DCAR_001250, DCAR_002298, DCAR_002647, DCAR_024024, DCAR_016522, DCAR_026327, DCAR_016327, DCAR_020564, DCAR_022578, DCAR_026092, DCAR_026677, DCAR_020316

The pathway described above is: glutaminyl-tRNAgln biosynthesis via transamidation

Identifier: PWY-5921
Pathway class: Aminoacyl-tRNA Charging
Linked pathways: L-glutamate -> L-glutamate Biosynthesis
Evidence in the reference record: computational

Summary (from the reference record of this pathway):
The production of glutaminyl-tRNA-gln can occur in two different ways. In Gram-negative bacteria and in the cytosol of eukaryotic cells, there are separate tRNA synthetases for charging tRNAgln with L-glutamine and tRNAGlu with L-glutamate (see tRNA charging). However, Gram-positive bacteria (such as Bacillus subtilis), archaea and the chloroplasts and mitochondria of eukaryotic cells lack a synthetase for charging tRNAgln with L-glutamine (although in some protists and fungi, it is imported from the cytosol into mitochondria). This results in a misacylation of tRNAgln with L-glutamate by a nondiscriminating glutamyl-tRNAGlx synthetase. A second enzyme, glutamyl-tRNAGln amidotransferase, is used to transamidate the misacylated glutamyl-tRNA(gln) to glutaminyl-tRNA-gln. In [PMID 9342321] and in [PMID 18441100]). Other tRNA-dependent amino acid transformations have been reported for asparaginyl-tRNA, selenocysteinyl-tRNA and formylmethionyl-tRNA (reviewed in [PMID 9048478]).
